Organism: Escherichia coli (strain SE11)
Category: Metabolite Pathway / Metabolic
Propagated by homology from SMP0000797

## Summary
Taurine enters into the cytoplasm through a taurine ATP-binding cassette (ABC) transporters. Once inside, the enzyme taurine dioxygenase encourages the interaction between taurine, oxoglutaric acid and oxygen resulting in the release of succinic acid, sulfite, aminoacetaldehyde, and carbon dioxide.

## Proteins
ABC transporter permease; ABC transporter

## Genes in the diagram
ECSE_1584, ECSE_0997, ECSE_0995, ECSE_1523

## Compounds and other labels in the diagram
ABC Transporter; Adenosine diphosphate; Adenosine triphosphate; Aminoacetaldehyde; Carbon dioxide; Hydrogen Ion; Oxoglutaric acid; Oxygen; Phosphate; Protein; Succinic acid; Sulfite; Taurine; Water

Pathway: Taurine Metabolism (SMP0379851, PW387375)